Glycerol degradation via glycerol kinase pathway in Arthrobacter livingstonensis

Class: Polyol metabolism. Proteins placed by automatic annotation (unreviewed entries).

Sub-pathway: sn-glycerol 3-phosphate from glycerol
Step 1 of 1: glycerol kinase (EC 2.7.1.30). Genes: glpK (CVV68_09865, A0A2V5LAB0)
  glycerol + ATP = sn-glycerol 3-phosphate + ADP + H(+) [RHEA:21644]
